Organism: Microterricola viridarii ERGS5 02, genome GCF_001542775.1 (Actinomycetota); 11 of 21 orthologous groups of one pathway present.

- TufA, Translation elongation factor EF-Tu, a GTPase (COG0050): AWU67_RS00985 (WP_067225634.1, 397 aa)
- Pth, Peptidyl-tRNA hydrolase (COG0193; EC 3.1.1.29): AWU67_RS09770 (WP_067232536.1, 195 aa)
- PrfA, Protein chain release factor RF1 (COG0216): AWU67_RS02700 (WP_067226434.1, 360 aa)
- Efp, Translation elongation factor P (EF-P)/translation initiation factor 5A (eIF-5A) (COG0231): AWU67_RS05215 (WP_067227042.1, 187 aa)
- Tsf, Translation elongation factor EF-Ts (COG0264): AWU67_RS04270 (WP_067226891.1, 275 aa)
- InfC, Translation initiation factor IF-3 (COG0290): AWU67_RS08745 (WP_082716870.1, 198 aa)
- InfA, Translation initiation factor IF-1 (COG0361): AWU67_RS01130 (WP_021759551.1, 73 aa)
- FusA, Translation elongation factor EF-G, a GTPase (COG0480): AWU67_RS00980 (WP_067225633.1, 704 aa)
- InfB, Translation initiation factor IF-2, a GTPase (COG0532): AWU67_RS03595 (WP_067226792.1, 950 aa)
- PrfB, Protein chain release factor PrfB (COG1186): AWU67_RS03310 (WP_067226731.1, 367 aa), AWU67_RS07935 (WP_067227639.1, 140 aa)
- eRF1, Peptide chain release factor 1 (eRF1) (COG1503): AWU67_RS16305 (WP_067232980.1, 388 aa)
Not found in this genome: SUI1 (COG0023), SUI2 (COG1093), GCD2 (COG1184), GCD7 (COG1601), TIF6 (COG1976), EFB1 (COG2092), SelB (COG3276), PrfC (COG4108), TEF1 (COG5256), GCD11 (COG5257)

Pathway or system: Translation factors.
